L-methionine biosynthesis via de novo pathway in Bartonella bovis 91-4

Class: Amino-acid biosynthesis. Proteins placed by automatic annotation (unreviewed entries).

Sub-pathway: L-homoserine from L-aspartate
Step 1 of 3: aspartate kinase (EC 2.7.2.4). Genes: lysC (BBbe_03440, N6UHV9)
  L-aspartate + ATP = 4-phospho-L-aspartate + ADP [RHEA:23776]
Step 2 of 3: aspartate-semialdehyde dehydrogenase (EC 1.2.1.11). Genes: asd (BBbe_10000, N6VJS4)
  L-aspartate 4-semialdehyde + phosphate + NADP(+) = 4-phospho-L-aspartate + NADPH + H(+) [RHEA:24284]

Not placed at a step:
Other members. Genes: hom (BBbe_07340, N6VF75)
